Organism: Allium sativum
Source: MapMan bin assignment (PLAZA 5.0)

Genes assigned to this bin (1):
- Asa2G01824

MapMan bin: Cytoskeleton organisation > microtubular network > microtubule Tubulin heterodimer formation > Augmin gamma-Tubulin Ring Complex recruiting complex > component AUG4
Identifier: 20.1.2.2.4
Parent bin: Cytoskeleton organisation > microtubular network > microtubule Tubulin heterodimer formation > Augmin gamma-Tubulin Ring Complex recruiting complex
